A KEGG organism pathway
Organism: Brevibacillus formosus (Prokaryotes > Bacteria > Bacilli > Brevibacillus)
Projected from a reference pathway through KEGG orthologs, so not all of it need apply to this organism.

Reactions
Cyclohexane-1-carboxylate => trans-4-Hydroxycyclohexanecarboxylate. Cyclohexane-1-carboxylate + 2 Reduced ferredoxin + Oxygen + 2 H+ <=> trans-4-Hydroxycyclohexanecarboxylate + 2 Oxidized ferredoxin + H2O (R13327, EC 1.14.15.40). Catalysed by ferredoxin, 2Fe-2S: BP422_07480.
2-Hydroxy-2,4-pentadienoate => 4-Hydroxy-2-oxopentanoate. 2-Hydroxy-2,4-pentadienoate + H2O <=> 4-Hydroxy-2-oxopentanoate (R02601, EC 4.2.1.80). Catalysed by 2-keto-4-pentenoate hydratase: BP422_09710.
4-Hydroxy-2-oxopentanoate => Acetaldehyde + Pyruvate. Acetaldehyde + Pyruvate <=> 4-Hydroxy-2-oxopentanoate (R00750, EC 4.1.3.39). Catalysed by 4-hydroxy 2-oxovalerate aldolase: BP422_09720.
Acetaldehyde <=> Acetyl-CoA. Acetaldehyde + CoA + NAD+ <=> Acetyl-CoA + NADH + H+ (R00228, EC 1.2.1.10). Catalysed by acetaldehyde dehydrogenase: BP422_09715.
2-Hydroxymuconate semialdehyde => 2-Hydroxymuconate. 2-Hydroxymuconate semialdehyde + NAD+ + H2O <=> 2-Hydroxymuconate + NADH + H+ (R02762, EC 1.2.1.85). Catalysed by aminomuconate-semialdehyde/2-hydroxymuconate-6-semialdehyde dehydrogenase: BP422_09705.
2-Hydroxymuconate <=> gamma-Oxalocrotonate (R03966, EC 5.3.2.6). Catalysed by 4-oxalocrotonate tautomerase: BP422_19460, BP422_21485.
gamma-Oxalocrotonate => 2-Hydroxy-2,4-pentadienoate. gamma-Oxalocrotonate <=> 2-Hydroxy-2,4-pentadienoate + CO2 (R02602, EC 4.1.1.77). Catalysed by 2-oxo-3-hexenedioate decarboxylase: BP422_09725.
3-Oxoadipyl-CoA => Succinyl-CoA + Acetyl-CoA. Succinyl-CoA + Acetyl-CoA <=> CoA + 3-Oxoadipyl-CoA (R00829, EC 2.3.1.16). Catalysed by acetyl-CoA acyltransferase: BP422_20305.
2-Carboxy-2,5-dihydro-5-oxofuran-2-acetate <=> 2-Oxo-2,3-dihydrofuran-5-acetate. 2-Carboxy-2,5-dihydro-5-oxofuran-2-acetate <=> 2-Oxo-2,3-dihydrofuran-5-acetate + CO2 (R03470, EC 4.1.1.44). Catalysed by 4-carboxymuconolactone decarboxylase: BP422_02570, BP422_10350, BP422_18855, BP422_24860.
3-Hydroxypimeloyl-CoA => 3-Oxopimeloyl-CoA. 3-Hydroxypimeloyl-CoA + NAD+ <=> 3-Oxopimeloyl-CoA + NADH + H+ (R05305, EC 1.1.1.35). Catalysed by 3-hydroxyacyl-CoA dehydrogenase: BP422_20310.
3-Oxopimeloyl-CoA => Glutaryl-CoA. 3-Oxopimeloyl-CoA + CoA <=> Glutaryl-CoA + Acetyl-CoA (R05586, EC 2.3.1.16). Catalysed by acetyl-CoA acyltransferase: BP422_20305.
Crotonoyl-CoA => (S)-3-Hydroxybutanoyl-CoA. (S)-3-Hydroxybutanoyl-CoA <=> Crotonoyl-CoA + H2O (R03026, EC 4.2.1.17). Catalysed by enoyl-CoA hydratase: BP422_20775; enoyl-CoA hydratase: BP422_03515.
(S)-3-Hydroxybutanoyl-CoA => Acetoacetyl-CoA. (S)-3-Hydroxybutanoyl-CoA + NADP+ <=> Acetoacetyl-CoA + NADPH + H+ (R01976, EC 1.1.1.157). Catalysed by 3-hydroxybutyryl-CoA dehydrogenase: BP422_01135, BP422_09935, BP422_20760, BP422_20765, BP422_23165.
Acetoacetyl-CoA => Acetyl-CoA. 2 Acetyl-CoA <=> CoA + Acetoacetyl-CoA (R00238, EC 2.3.1.16, 2.3.1.9). Catalysed by acetyl-CoA C-acetyltransferase: BP422_03495, BP422_06220, BP422_20755, BP422_22960, BP422_23170; acetyl-CoA acyltransferase: BP422_20305.

Compounds on the reference map, across all species
Pyruvate; Acetyl-CoA; Oxaloacetate; Acetaldehyde; Catechol; Succinyl-CoA; Phenol; 4-Hydroxybenzoate; Benzoate; 2,3-Dihydroxybenzoate; 3,4-Dihydroxybenzoate; Acetoacetyl-CoA; Benzoyl-CoA; Glutaryl-CoA; Hydroquinone; 3-Hydroxybenzoate; 2-Hydroxy-2,4-pentadienoate; 2,5-Dihydroxybenzoate; 2-Hydroxymuconate semialdehyde; 3-Oxoadipate; Crotonoyl-CoA; Pimeloyl-CoA; (S)-3-Hydroxybutanoyl-CoA; 3-Carboxy-cis,cis-muconate; 2-Carboxy-2,5-dihydro-5-oxofuran-2-acetate; Benzene; Resorcinol; 2-Maleylacetate; 3-Oxoadipyl-CoA; Glutaconyl-1-CoA; cis,cis-Muconate; 2-Hydroxymuconate; 4-Methoxybenzoate; Benzene-1,2,4-triol; 4-Hydroxybenzoyl-CoA; gamma-Oxalocrotonate; 2-Oxo-2,3-dihydrofuran-5-acetate; 4-Hydroxy-2-oxopentanoate; 2-Pyrone-4,6-dicarboxylate; 3-Hydroxy-cis,cis-muconate; 4-Oxocyclohexanecarboxylate; cis-1,2-Dihydrobenzene-1,2-diol; 4-Carboxy-4-hydroxy-2-oxoadipate; (1E,3E)-4-Hydroxybuta-1,3-diene-1,2,4-tricarboxylate; trans-4-Hydroxycyclohexanecarboxylate; (1E)-4-Oxobut-1-ene-1,2,4-tricarboxylate; 3-Carboxy-2-hydroxymuconate semialdehyde; 4-Carboxy-2-hydroxymuconate semialdehyde; 3-Carboxy-2,5-dihydro-5-oxofuran-2-acetate; 2-Hydroxy-2-hydropyrone-4,6-dicarboxylate; Parapyruvate; 4-Methylene-2-oxoglutarate; (1R,6S)-1,6-Dihydroxycyclohexa-2,4-diene-1-carboxylate; Cyclohexa-1,5-diene-1-carbonyl-CoA; 2-Aminobenzenesulfonate; 3-Sulfocatechol; 3-Hydroxypimeloyl-CoA; 3-Oxopimeloyl-CoA; 6-Carboxyhex-2-enoyl-CoA; 6-Hydroxycyclohex-1-ene-1-carbonyl-CoA; Cyclohexa-2,5-diene-1-carbonyl-CoA; Cyclohexa-1,4-diene-1-carbonyl-CoA; Cyclohex-1-ene-1-carbonyl-CoA; 2-Hydroxycyclohexane-1-carbonyl-CoA; 2-Oxocyclohexane-1-carbonyl-CoA; 6-Oxocyclohex-1-ene-1-carbonyl-CoA; Cyclohexane-1-carboxylate; Cyclohexane-1-carbonyl-CoA; 5-Carboxy-2-pentenoyl-CoA; (S)-5-Oxo-2,5-dihydrofuran-2-acetate; 3,4-Didehydroadipyl-CoA; 3,4-Didehydroadipyl-CoA semialdehyde; 2,3-Epoxy-2,3-dihydrobenzoyl-CoA; 2,6-Dihydroxybenzoate; cis-4-Hydroxycyclohexane-1-carboxylate; 4-Oxocyclohex-2-ene-1-carboxylate; 4-Oxocyclohex-2,5-dienecarboxylate

The pathway described above: Benzoate degradation - Brevibacillus formosus
KEGG pathway bfm00362
Class: Metabolism > Xenobiotics biodegradation and metabolism

Related pathways
Glycolysis / Gluconeogenesis; Citrate cycle (TCA cycle); Tyrosine metabolism; Phenylalanine metabolism; Aminobenzoate degradation; Folate biosynthesis
